Fe-Mo cofactor biosynthesis in Pseudodesulfovibrio hydrargyri

Class: Cofactor biosynthesis. Proteins placed by automatic annotation (unreviewed entries).

Other members. Genes: nifB_2 (BerOc1_00783, A0A1J5N2F6), nifB_3 (BerOc1_03265, A0A1J5N6Q8), nifB_1 (BerOc1_00778, A0A1J5NGG9), nifD_1 (BerOc1_00780, A0A1J5NKZ0)
